MapMan bin: Coenzyme metabolism > chlorophyll metabolism > chlorophyll catabolism > PAO-phyllobilin pathway > pheophytin pheophorbide hydrolase (PPH)
Species: Tripterygium wilfordii
Database: MapMan bin assignment (PLAZA 5.0)
Identifier: 7.13.2.5.2
Parent bin: Coenzyme metabolism > chlorophyll metabolism > chlorophyll catabolism > PAO-phyllobilin pathway

Genes assigned to this bin (1):
- TWI73G1133
